Glyoxylate cycle in Flavobacterium xueshanense

Class: Carbohydrate metabolism. Proteins placed by automatic annotation (unreviewed entries).

Sub-pathway: (S)-malate from isocitrate
Step 2 of 2: malate synthase (EC 2.3.3.9). Genes: SAMN04488131_11459 (A0A1I2HK71)
  glyoxylate + acetyl-CoA + H2O = (S)-malate + CoA + H(+) [RHEA:18181]
